Organism: Gossypium anomalum. Proteins placed by automatic annotation (unreviewed entries).

Sub-pathway: GMP from XMP (L-Gln route)
Step 1 of 1: GMP synthase (glutamine-hydrolyzing) (EC 6.3.5.2). Genes: CXB51_020338 (A0A8J6D0I5)
  XMP + L-glutamine + ATP + H2O = GMP + L-glutamate + AMP + diphosphate + 2 H(+) [RHEA:11680]

Pathway: GMP biosynthesis (purine metabolism) in Gossypium anomalum.
